Molybdopterin biosynthesis in Segatella copri DSM 18205

Genome GCF_020735445.1 (Bacteroidota); 1 of 12 orthologous groups present.

- ThiF, Molybdopterin biosynthesis adenylyltransferase (COG0476; EC 2.7.7.80): LK433_RS11045 (WP_118253624.1, 268 aa)
  [molybdopterin-synthase sulfur-carrier protein]-C-terminal Gly-Gly + ATP + H(+) = [molybdopterin-synthase sulfur-carrier protein]-C-terminal Gly-Gly-AMP + diphosphate
Not found in this genome: ModA (COG0725), ModB (COG4149), ModC (COG4148), MoaA (COG2896), MoaC (COG0315), MoaE (COG0314), MoaD (COG1977), MobA (COG0746), MobB (COG1763), MoeA (COG0303), MoaB (COG0521)
